A KEGG organism pathway
Organism: Flavobacterium azooxidireducens (Prokaryotes > Bacteria > Bacteroidota > Flavobacterium)
Derived from the reference map by orthology, which does not show that the pathway is active here.

## Reaction sequence 1
1) Propanoyl-CoA => (S)-Methylmalonyl-CoA. ATP + Propanoyl-CoA + HCO3- <=> ADP + Orthophosphate + (S)-Methylmalonyl-CoA (R01859, EC 6.4.1.3). Catalysed by propionyl-CoA carboxylase beta subunit: M0M57_11400.
2) (S)-Methylmalonyl-CoA <=> (R)-Methylmalonyl-CoA. (R)-Methylmalonyl-CoA <=> (S)-Methylmalonyl-CoA (R02765, EC 5.1.99.1). Catalysed by methylmalonyl-CoA/ethylmalonyl-CoA epimerase: mce (M0M57_13400), mce (M0M57_15165).
3) (R)-Methylmalonyl-CoA <=> Succinyl-CoA (R00833, EC 5.4.99.2). Catalysed by methylmalonyl-CoA mutase: scpA (M0M57_11020), M0M57_11025.

## Further reactions
  Propanoyl-CoA <=> Propionyladenylate. Propionyladenylate + CoA <=> AMP + Propanoyl-CoA (R00926, EC 6.2.1.1, 6.2.1.17). Catalysed by acetyl-CoA synthetase: acs (M0M57_14410); propionyl-CoA synthetase: M0M57_14405.
  Propionyladenylate <=> Propanoate. ATP + Propanoate <=> Diphosphate + Propionyladenylate (R01354, EC 6.2.1.1, 6.2.1.17). Catalysed by acetyl-CoA synthetase: acs; propionyl-CoA synthetase: M0M57_14405.
  Thiamin diphosphate + 2-Oxobutanoate => 2-(alpha-Hydroxypropyl)thiamine diphosphate. 2-Oxobutanoate + Thiamin diphosphate <=> 2-(alpha-Hydroxypropyl)thiamine diphosphate + CO2 (R10996, EC 1.2.4.4). Catalysed by 2-oxoisovalerate dehydrogenase E1 component: M0M57_15840, M0M57_02590.
  2-(alpha-Hydroxypropyl)thiamine diphosphate + Enzyme N6-(lipoyl)lysine <=> Enzyme N6-(S-propyldihydrolipoyl)lysine + Thiamin diphosphate (R10997, EC 1.2.4.4). Catalysed by 2-oxoisovalerate dehydrogenase E1 component: M0M57_15840, M0M57_02590.
  Enzyme N6-(dihydrolipoyl)lysine => Enzyme N6-(lipoyl)lysine. Enzyme N6-(dihydrolipoyl)lysine + NAD+ <=> Enzyme N6-(lipoyl)lysine + NADH + H+ (R07618, EC 1.8.1.4). Catalysed by dihydrolipoyl dehydrogenase: lpdA (M0M57_01505), lpdA (M0M57_01540).
  Acetyl-CoA => Malonyl-CoA. ATP + Acetyl-CoA + HCO3- <=> ADP + Orthophosphate + Malonyl-CoA (R00742, EC 6.4.1.2). Catalysed by acetyl-CoA carboxylase, biotin carboxylase subunit: accC (M0M57_07580); acetyl-CoA carboxylase carboxyl transferase subunit alpha: M0M57_13225; acetyl-CoA carboxylase carboxyl transferase subunit beta: accD (M0M57_09255); acetyl-CoA carboxylase biotin carboxyl carrier protein: accB (M0M57_07575).
  Succinate <=> Succinyl-CoA. ATP + Succinate + CoA <=> ADP + Orthophosphate + Succinyl-CoA (R00405, EC 6.2.1.5). Catalysed by succinyl-CoA synthetase alpha subunit: sucD (M0M57_15430); succinyl-CoA synthetase beta subunit: sucC (M0M57_00925).
  Glycerone phosphate => Methylglyoxal. Glycerone phosphate <=> Methylglyoxal + Orthophosphate (R01016, EC 4.2.3.3). Catalysed by methylglyoxal synthase: M0M57_16095.
  Methylglyoxal => Hydroxyacetone. Methylglyoxal + NADPH + H+ <=> Hydroxyacetone + NADP+ (R02528, EC 1.1.1.-). Catalysed by NADP-dependent alcohol dehydrogenase: M0M57_07490.

## Compounds on the reference map, across all species
Acetyl-CoA; Succinate; Thiamin diphosphate; Malonyl-CoA; Succinyl-CoA; beta-Alanine; Propanoyl-CoA; 2-Oxobutanoate; Glycerone phosphate; Propanoate; (S)-Lactate; 3-Oxopropanoate; (S)-Lactaldehyde; Propanal; Acrylic acid; Methylglyoxal; Propane-1,2-diol; (S)-Methylmalonyl-CoA; Propynoate; Lactoyl-CoA; Propenoyl-CoA; 3-Hydroxypropanoate; (R)-Methylmalonyl-CoA; Methylmalonate; 2-Methylcitrate; beta-Alanyl-CoA; Propanoyl phosphate; (Z)-But-2-ene-1,2,3-tricarboxylate; (2S,3R)-3-Hydroxybutane-1,2,3-tricarboxylate; Hydroxyacetone; 3-Hydroxypropionyl-CoA; Propane-1-ol; Propionyladenylate; 2-Hydroxybutanoic acid; 3-Oxopropionyl-CoA; (S)-Methylmalonate semialdehyde; Enzyme N6-(lipoyl)lysine; Enzyme N6-(dihydrolipoyl)lysine; 2-(alpha-Hydroxypropyl)thiamine diphosphate; Enzyme N6-(S-propyldihydrolipoyl)lysine; 2-Methyl-trans-aconitate

Name of this pathway: Propanoate metabolism - Flavobacterium azooxidireducens
KEGG pathway faz00640
Class: Metabolism > Carbohydrate metabolism

## Related pathways
  Glycolysis / Gluconeogenesis; Citrate cycle (TCA cycle); Glycine, serine and threonine metabolism; Cysteine and methionine metabolism; Valine, leucine and isoleucine degradation; beta-Alanine metabolism; Pyruvate metabolism; Pantothenate and CoA biosynthesis
